Organism: Herpetosiphon aurantiacus DSM 785. Proteins placed by automatic annotation (unreviewed entries).

Other members. Genes: Haur_4433 (A9AZ25)

Pathway: UDP-alpha-D-xylose biosynthesis (nucleotide-sugar biosynthesis) in Herpetosiphon aurantiacus DSM 785.
